Peroxisomal fatty acid beta-oxidation in Rhizoctonia solani

Class: Lipid metabolism. Proteins placed by automatic annotation (unreviewed entries).

Member: acyl-CoA oxidase (EC 1.3.3.6). Genes: RSOLAG22IIIB_06628 (A0A0K6GFP4)
  a 2,3-saturated acyl-CoA + O2 = a (2E)-enoyl-CoA + H2O2 [RHEA:38959]
